UMP biosynthesis via de novo pathway in Oceanobacillus bengalensis

Class: Pyrimidine metabolism. Proteins placed by automatic annotation (unreviewed entries).

Sub-pathway: (S)-dihydroorotate from bicarbonate
Step 1 of 3: carbamoyl-phosphate synthase (glutamine-hydrolyzing) (EC 6.3.5.5); glutaminase (EC 3.5.1.2). Genes: carA (D8M05_07335, A0A494Z1D8), carA (D8M05_01130, A0A494Z803)
  hydrogencarbonate + L-glutamine + 2 ATP + H2O = carbamoyl phosphate + L-glutamate + 2 ADP + phosphate + 2 H(+) [RHEA:18633]
  L-glutamine + H2O = L-glutamate + NH4(+) [RHEA:15889]
Step 1 of 3: carbamoyl-phosphate synthase (glutamine-hydrolyzing) (EC 6.3.5.5); carbamoyl-phosphate synthase (ammonia) (EC 6.3.4.16). Genes: carB (D8M05_07330, A0A494Z1C7), carB (D8M05_01135, A0A494Z811)
  hydrogencarbonate + L-glutamine + 2 ATP + H2O = carbamoyl phosphate + L-glutamate + 2 ADP + phosphate + 2 H(+) [RHEA:18633]
  hydrogencarbonate + NH4(+) + 2 ATP = carbamoyl phosphate + 2 ADP + phosphate + 2 H(+) [RHEA:18029]
Step 2 of 3: aspartate carbamoyltransferase (EC 2.1.3.2). Genes: pyrB (D8M05_07345, A0A494Z1A7)
  carbamoyl phosphate + L-aspartate = N-carbamoyl-L-aspartate + phosphate + H(+) [RHEA:20013]
Step 3 of 3: dihydroorotase (EC 3.5.2.3). Genes: pyrC (D8M05_07340, A0A494Z183)
  (S)-dihydroorotate + H2O = N-carbamoyl-L-aspartate + H(+) [RHEA:24296]

Sub-pathway: orotate from (S)-dihydroorotate (NAD(+) route)
Step 1 of 1: dihydroorotate dehydrogenase (NAD(+)) (EC 1.3.1.14). Genes: pyrD (D8M05_07320, A0A494Z177)
  (S)-dihydroorotate + NAD(+) = orotate + NADH + H(+) [RHEA:13513]
  (S)-dihydroorotate + A = orotate + AH2 [RHEA:18073]

Sub-pathway: UMP from orotate
Step 1 of 2: orotate phosphoribosyltransferase (EC 2.4.2.10). Genes: pyrE (D8M05_07310, A0A494Z2P3)
  orotidine 5'-phosphate + diphosphate = orotate + 5-phospho-alpha-D-ribose 1-diphosphate [RHEA:10380]
Step 2 of 2: orotidine-5'-phosphate decarboxylase (EC 4.1.1.23). Genes: pyrF (D8M05_07315, A0A494Z1P0)
  orotidine 5'-phosphate + H(+) = UMP + CO2 [RHEA:11596]

Not placed at a step:
Other members. Genes: pyrK (D8M05_07325, A0A494Z1L9)
